Clusters of the STRING functional association network
Organism: Brachypodium distachyon
Each line gives the genes, then the name.

A0A0Q3EW52, A0A0Q3H209, LOC100829872, A0A2K2CJX4, I1IMJ3_BRADI, I1IUI2_BRADI -> Mixed, incl. Histone methyltransferase complex subunit ASH2, and Histone-lysine N-methyltransferase Set1-like
A0A2K2D9X4, I1GNF9_BRADI, I1H8Y1_BRADI, I1I804_BRADI, I1IXR4_BRADI -> Mixed, incl. Associated with SET domains, and Cold-regulated protein 27/28
LOC100834065, I1H1K3_BRADI, I1HH31_BRADI, I1IKR7_BRADI, I1IPJ1_BRADI -> NAP-like superfamily, and Histone H2A conserved site
LOC100833980, LOC100844290, A0A0Q3J3L0, LOC100821432, A0A0Q3P0F9, A0A2K2CZ68, LOC100840641, A0A2K2DAS6, A0A2K2DHR2, I1GNH0_BRADI, I1GQ66_BRADI, I1H0C9_BRADI, I1HI17_BRADI, I1IGS5_BRADI -> Mixed, incl. E3 ubiquitin protein ligase DRIP1-like, and Putative E3 ubiquitin-protein ligase RING1a/b
LOC100833980, LOC100821432, A0A2K2CZ68, A0A2K2DHR2, I1GNH0_BRADI, I1GQ66_BRADI, I1HI17_BRADI, I1IGS5_BRADI -> E3 ubiquitin protein ligase DRIP1-like, and Putative E3 ubiquitin-protein ligase RING1a/b
LOC100836963, LOC100840392, A0A0Q3KBF3, LOC100838217, I1IAH5_BRADI -> Mixed, incl. Associated with SET domains, and BED zinc finger
LOC100824976, A0A0Q3HND4, A0A0Q3IKI6, LOC100833378, LOC100834821, A0A0Q3JDT3, A0A0Q3JLD2, A0A0Q3KR35, LOC100824977, A0A0Q3R9D7, LOC100836985, LOC100831770, A0A2K2DGA0, A0A2K2DGB6, A0A2K2DUM1, I1GSM0_BRADI, I1GVE1_BRADI, I1GWF2_BRADI, I1GXR6_BRADI, I1GXU7_BRADI, I1H277_BRADI, I1H3H7_BRADI, I1HB89_BRADI, I1HHJ2_BRADI, I1HJ01_BRADI, I1HX60_BRADI, I1HYR0_BRADI, I1I3A6_BRADI, I1I3B3_BRADI, I1IA61_BRADI, I1IVD5_BRADI, I1J0J0_BRADI -> Mixed, incl. Histone deacetylation, and Methyl-CpG binding protein MeCP2/MBD4
LOC100824976, A0A0Q3HND4, LOC100833378, A0A0Q3KR35, LOC100824977, A0A0Q3R9D7, LOC100836985, I1GVE1_BRADI, I1GXR6_BRADI, I1GXU7_BRADI, I1H277_BRADI, I1H3H7_BRADI, I1HB89_BRADI, I1HHJ2_BRADI, I1HJ01_BRADI, I1HX60_BRADI, I1HYR0_BRADI, I1I3A6_BRADI, I1I3B3_BRADI, I1IA61_BRADI -> Histone deacetylation, and Pathogenesis-related homeodomain protein, PHD finger
LOC100824976, A0A0Q3HND4, LOC100824977, A0A0Q3R9D7, LOC100836985, I1GVE1_BRADI, I1GXR6_BRADI, I1GXU7_BRADI, I1H277_BRADI, I1H3H7_BRADI, I1HJ01_BRADI, I1HYR0_BRADI, I1I3A6_BRADI, I1I3B3_BRADI, I1IA61_BRADI -> Histone deacetylation, and Pathogenesis-related homeodomain protein, PHD finger
A0A0Q3HND4, LOC100836985, I1GVE1_BRADI, I1GXU7_BRADI, I1H277_BRADI, I1H3H7_BRADI, I1HJ01_BRADI, I1I3A6_BRADI, I1I3B3_BRADI, I1IA61_BRADI -> Histone deacetylase domain, and Paired amphipathic helix
I1GVE1_BRADI, I1H277_BRADI, I1H3H7_BRADI, I1I3A6_BRADI, I1I3B3_BRADI -> Histone deacetylation
LOC100831770, A0A2K2DGA0, A0A2K2DGB6, I1GWF2_BRADI, I1IVD5_BRADI -> Mixed, incl. Methyl-CpG binding protein MeCP2/MBD4, and DNA translocase activity
LOC100833230, A0A0Q3F796, A0A0Q3F9C7, A0A0Q3GI42, LOC100841603, LOC100844087, LOC100842636, LOC100831563, LOC100845890, LOC100840452, LOC100838503, LOC100833895, A0A0Q3S5J0, A0A2K2CVK0, A0A2K2CY59, A0A2K2D1K6, A0A2K2D7S3, A0A2K2D9B8, LOC100833676, A0A2K2DCK7, A0A2K2DDE8, A0A2K2DK65, A0A2K2DS28, I1GLR6_BRADI, I1GM34_BRADI, I1GQW3_BRADI, I1GRU1_BRADI, I1GS50_BRADI, I1GT06_BRADI, I1GV64_BRADI, I1GX19_BRADI, I1GZQ3_BRADI, I1H1T1_BRADI, I1H5F4_BRADI, I1HAP2_BRADI, I1HF30_BRADI, I1HH21_BRADI, I1HHC6_BRADI, I1HMH0_BRADI, I1HNT7_BRADI, I1HQ62_BRADI, I1HT67_BRADI, I1HV84_BRADI, I1HVX7_BRADI, I1HXY5_BRADI, I1HZB8_BRADI, I1I091_BRADI, I1I3B4_BRADI, I1I418_BRADI, I1IP43_BRADI, I1IV58_BRADI, I1IVI0_BRADI, I1IVI1_BRADI, I1IWF1_BRADI -> Mixed, incl. SNF2-like, N-terminal domain superfamily, and NuA4 histone acetyltransferase complex
LOC100833230, A0A0Q3F796, A0A0Q3GI42, LOC100841603, LOC100844087, LOC100842636, LOC100831563, LOC100845890, LOC100838503, A0A0Q3S5J0, A0A2K2CY59, A0A2K2D1K6, A0A2K2D7S3, A0A2K2D9B8, A0A2K2DCK7, A0A2K2DDE8, A0A2K2DK65, A0A2K2DS28, I1GLR6_BRADI, I1GM34_BRADI, I1GQW3_BRADI, I1GRU1_BRADI, I1GS50_BRADI, I1GT06_BRADI, I1GV64_BRADI, I1GX19_BRADI, I1GZQ3_BRADI, I1H1T1_BRADI, I1H5F4_BRADI, I1HAP2_BRADI, I1HF30_BRADI, I1HH21_BRADI, I1HHC6_BRADI, I1HMH0_BRADI, I1HNT7_BRADI, I1HQ62_BRADI, I1HT67_BRADI, I1HVX7_BRADI, I1HXY5_BRADI, I1HZB8_BRADI, I1I091_BRADI, I1I3B4_BRADI, I1I418_BRADI, I1IP43_BRADI, I1IV58_BRADI, I1IVI0_BRADI, I1IVI1_BRADI, I1IWF1_BRADI -> Mixed, incl. INO80-type complex, and SNF2, N-terminal
A0A0Q3F796, A0A0Q3GI42, LOC100841603, LOC100842636, LOC100845890, LOC100838503, A0A0Q3S5J0, A0A2K2D7S3, A0A2K2DCK7, A0A2K2DDE8, A0A2K2DS28, I1GLR6_BRADI, I1GM34_BRADI, I1GRU1_BRADI, I1GS50_BRADI, I1GT06_BRADI, I1GV64_BRADI, I1GX19_BRADI, I1GZQ3_BRADI, I1H1T1_BRADI, I1H5F4_BRADI, I1HAP2_BRADI, I1HF30_BRADI, I1HH21_BRADI, I1HMH0_BRADI, I1HNT7_BRADI, I1HQ62_BRADI, I1HT67_BRADI, I1HVX7_BRADI, I1HXY5_BRADI, I1HZB8_BRADI, I1I091_BRADI, I1I3B4_BRADI, I1I418_BRADI, I1IP43_BRADI, I1IV58_BRADI, I1IVI0_BRADI, I1IVI1_BRADI, I1IWF1_BRADI -> Mixed, incl. H4 histone acetyltransferase complex, and INO80-type complex
LOC100841603, LOC100838503, A0A0Q3S5J0, A0A2K2DDE8, A0A2K2DS28, I1GS50_BRADI, I1GT06_BRADI, I1GX19_BRADI, I1H1T1_BRADI, I1HAP2_BRADI, I1HF30_BRADI, I1HH21_BRADI, I1HT67_BRADI, I1HVX7_BRADI, I1I091_BRADI, I1I3B4_BRADI, I1I418_BRADI, I1IP43_BRADI, I1IV58_BRADI -> Mixed, incl. Swr1 complex, and Enhancer of polycomb-like
A0A2K2DDE8, A0A2K2DS28, I1GT06_BRADI, I1HAP2_BRADI, I1HF30_BRADI, I1HH21_BRADI, I1HT67_BRADI, I1I091_BRADI, I1I418_BRADI, I1IV58_BRADI -> Swr1 complex, and Histone 2A
I1GT06_BRADI, I1HAP2_BRADI, I1HH21_BRADI, I1HT67_BRADI, I1I091_BRADI -> RuvB-like, and Vps72/YL1, C-terminal
LOC100841603, I1GS50_BRADI, I1H1T1_BRADI, I1HVX7_BRADI, I1IP43_BRADI -> RNA binding activity-knot of a chromodomain, and Enhancer of polycomb-like
A0A0Q3F796, A0A0Q3GI42, LOC100842636, A0A2K2D7S3, A0A2K2DCK7, I1GLR6_BRADI, I1GM34_BRADI, I1GV64_BRADI, I1H5F4_BRADI, I1HMH0_BRADI, I1HQ62_BRADI, I1HXY5_BRADI, I1HZB8_BRADI, I1IVI1_BRADI, I1IWF1_BRADI -> DNA Damage Recognition in GG-NER, and High mobility group
A0A0Q3F796, LOC100842636, A0A2K2D7S3, I1GLR6_BRADI, I1GM34_BRADI, I1H5F4_BRADI, I1HMH0_BRADI, I1HXY5_BRADI, I1IVI1_BRADI, I1IWF1_BRADI -> Ino80 complex, and INO80 complex, subunit Ies2
A0A0Q3F796, LOC100842636, I1H5F4_BRADI, I1IVI1_BRADI, I1IWF1_BRADI -> Mixed, incl. Vps72/YL1, C-terminal, and Regulation of DNA-templated transcription in response to stress
LOC100844087, LOC100831563, A0A2K2D1K6, A0A2K2D9B8, I1HHC6_BRADI -> Mixed, incl. Transposition, RNA-mediated, and DNA translocase activity
LOC100829258, LOC100827655, A0A2K2CWT8, LOC100846525, A0A2K2D3H0, A0A2K2DVT2, I1GNT1_BRADI, I1GQG1_BRADI, I1GRJ0_BRADI, I1H278_BRADI, I1H4M5_BRADI, I1HC58_BRADI, I1HLS7_BRADI, I1HUR3_BRADI, I1HWY5_BRADI, I1I3A5_BRADI, I1I6M6_BRADI, I1IPG8_BRADI, I1IXZ7_BRADI -> Mixed, incl. Sulfite exporter TauE/SafE, and Protein DEK
LOC100827655, A0A2K2CWT8, LOC100846525, A0A2K2D3H0, I1GNT1_BRADI, I1GQG1_BRADI, I1H4M5_BRADI, I1HC58_BRADI, I1HLS7_BRADI, I1HWY5_BRADI, I1I3A5_BRADI, I1I6M6_BRADI, I1IPG8_BRADI, I1IXZ7_BRADI -> Mixed, incl. Sulfite exporter TauE/SafE, and WSTF/Acf1/Cbp146
LOC100827655, A0A2K2CWT8, LOC100846525, A0A2K2D3H0, I1GNT1_BRADI, I1I6M6_BRADI, I1IPG8_BRADI -> Sulfite exporter TauE/SafE, and WSTF/Acf1/Cbp146
I1GQG1_BRADI, I1HC58_BRADI, I1HLS7_BRADI, I1HWY5_BRADI, I1IXZ7_BRADI -> Mixed, incl. WSTF/Acf1/Cbp146, and Isw1/2, N-terminal
LOC100829404, I1GP30_BRADI, I1H7I5_BRADI, I1IBH4_BRADI, I1J086_BRADI -> Mixed, incl. Calmodulin-lysine N-methyltransferase, and GYF domain 2
A0A0Q3G2Y3, A0A0Q3G5D3, LOC100823231, LOC100843338, LOC100845060, A0A2K2DMW2, LOC100846678, I1GNW0_BRADI, I1HUS9_BRADI, I1INW0_BRADI -> SNF2 domain-containing protein CLSY/DRD1, and DNA alkylation
A0A0Q3G2Y3, LOC100843338, LOC100845060, A0A2K2DMW2, LOC100846678 -> SNF2 domain-containing protein CLSY/DRD1, and Regulation of DNA methylation
LOC100835360, A0A0Q3EN44, A0A0Q3HH03, LOC100836051, LOC100821444, LOC100840316, LOC100834988, LOC100828953, A0A0Q3R1F2, A0A2K2D031, LOC100824963, A0A2K2DQE5, I1GP74_BRADI, I1GQJ3_BRADI, I1GQN8_BRADI, I1GUK3_BRADI, I1GWE1_BRADI, I1GWK2_BRADI, I1GXJ1_BRADI, I1HQD5_BRADI, I1HSL8_BRADI, I1HU49_BRADI, I1HXW7_BRADI, I1I250_BRADI, I1I2T1_BRADI, I1I9J2_BRADI, I1IHT2_BRADI, I1IIC5_BRADI, I1INU4_BRADI, I1ITQ4_BRADI, I1ITQ8_BRADI, I1ITW4_BRADI, I1IZ23_BRADI, I1J1F8_BRADI, I1J3A6_BRADI -> RNA polymerase III complex, and RNA Polymerase I Transcription Initiation
A0A0Q3HH03, LOC100836051, LOC100840316, LOC100834988, A0A0Q3R1F2, LOC100824963, A0A2K2DQE5, I1GUK3_BRADI, I1GWK2_BRADI, I1GXJ1_BRADI, I1HQD5_BRADI, I1HSL8_BRADI, I1HU49_BRADI, I1HXW7_BRADI, I1I9J2_BRADI, I1IHT2_BRADI, I1IIC5_BRADI, I1INU4_BRADI, I1ITQ4_BRADI, I1ITQ8_BRADI, I1J3A6_BRADI -> RNA polymerase III complex
A0A0Q3HH03, LOC100836051, LOC100840316, A0A2K2DQE5, I1GUK3_BRADI, I1GWK2_BRADI, I1GXJ1_BRADI, I1HQD5_BRADI, I1HSL8_BRADI, I1HXW7_BRADI, I1I9J2_BRADI, I1IIC5_BRADI, I1ITQ4_BRADI, I1ITQ8_BRADI, I1J3A6_BRADI -> RNA polymerase III complex
A0A0Q3HH03, LOC100840316, A0A2K2DQE5, I1GUK3_BRADI, I1GWK2_BRADI, I1HQD5_BRADI, I1HXW7_BRADI, I1IIC5_BRADI, I1ITQ4_BRADI, I1ITQ8_BRADI -> RNA polymerase III complex
A0A0Q3HH03, LOC100840316, I1HQD5_BRADI, I1HXW7_BRADI, I1IIC5_BRADI -> Mixed, incl. Nudix N-terminal, and DNA-directed RNA-polymerase II subunit
LOC100835360, A0A0Q3EN44, LOC100821444, A0A2K2D031, I1GP74_BRADI, I1GQJ3_BRADI, I1GQN8_BRADI, I1GWE1_BRADI, I1I2T1_BRADI, I1ITW4_BRADI, I1J1F8_BRADI -> RNA polymerase I complex
LOC100835360, A0A2K2D031, I1GP74_BRADI, I1GQN8_BRADI, I1I2T1_BRADI -> RNA polymerase I complex
A0A0Q3FHT3, LOC100840962, A0A0Q3KKM5, A0A2K2D5E2, A0A2K2DVU5, I1GQ05_BRADI, I1GS55_BRADI, I1GSC7_BRADI, I1H2S9_BRADI, I1HJL8_BRADI, I1HMS8_BRADI, I1HWD6_BRADI, I1I174_BRADI, I1IAK6_BRADI, I1IIS1_BRADI, I1IRC8_BRADI, I1IU37_BRADI, I1IUW5_BRADI, I1J2F6_BRADI, I1J326_BRADI, I1J3B5_BRADI -> RNA polymerase II, core complex, and ARC6, IMS domain
A0A0Q3FHT3, LOC100840962, A0A2K2D5E2, A0A2K2DVU5, I1GS55_BRADI, I1GSC7_BRADI, I1H2S9_BRADI, I1HJL8_BRADI, I1HMS8_BRADI, I1HWD6_BRADI, I1IAK6_BRADI, I1IIS1_BRADI, I1IRC8_BRADI, I1IU37_BRADI, I1J326_BRADI, I1J3B5_BRADI -> RNA polymerase II, core complex, and ARC6, IMS domain
A0A0Q3FHT3, A0A2K2DVU5, I1GS55_BRADI, I1GSC7_BRADI, I1H2S9_BRADI, I1HJL8_BRADI, I1HWD6_BRADI, I1IAK6_BRADI, I1IIS1_BRADI, I1IRC8_BRADI, I1IU37_BRADI -> RNA polymerase II, core complex
